One subsystem of KBase model GCF_000317795.1, a genome-scale metabolic model of Caldisphaera lagunensis DSM 15908: 6 reactions and 2 genes.
The model file names no subsystems; reactions are grouped by the subsystem or pathway that their identifiers have in BiGG, VMH, KEGG or MetaCyc, so a group may be only a fragment of its pathway.

reaction | equation | compartment | EC | gene rule | PMID
UDP-N-acetyl-D-glucosamine:N-acetyl-alpha-D-muramyl(oyl-L-Ala-gamma-D-Glu-L-Lys-D-Ala-D-Ala)-diphosphoundecaprenol 4-beta-N-acetylglucosaminlytransferase | UDP-N-acetylglucosamine + MurAc(oyl-L-Ala-D-gamma-Glu-L-Lys-D-Ala-D-Ala)-diphospho- undecaprenol ⇌ UDP + Undecaprenyl-diphospho-N-acetylmuramoyl-(N-acetylglucosamine)-L-alanyl-gamma-D-glutamyl-L-lysyl-D-alanyl-D-alanine | cytosol | 2.4.1.227 | CALAG_RS02840 | -
Undecaprenyl-diphospho-N-acetylmuramoyl-(N-acetylglucosamine)-L-alanyl-gamma-D-glutamyl-L-lysyl-D-alanyl-D-alanine:ammonia ligase (ADP-forming) | ATP + NH3 + Undecaprenyl-diphospho-N-acetylmuramoyl-(N-acetylglucosamine)-L-alanyl-gamma-D-glutamyl-L-lysyl-D-alanyl-D-alanine → ADP + Phosphate + H+ + Undecaprenyl-diphospho-N-acetylmuramoyl-(N-acetylglucosamine)-L-alanyl-D-isoglutaminyl-L-lysyl-D-alanyl-D-alanine | cytosol | 6.3.5.- | glnA [CALAG_RS05380] | -
Undecaprenyl-diphosphate phosphohydrolase | H2O + Bactoprenyl diphosphate → Phosphate + 2 H+ + Undecaprenylphosphate | cytosol | 3.6.1.27 | - | -
UDP-N-acetylmuramoyl-L-alanyl-gamma-D-glutamyl-meso-2,6-diaminopimeloyl-D-alanyl-D-alanine:undecaprenyl-phosphate phospho-N-acetylmuramoyl-pentapeptide-transferase | Undecaprenylphosphate + UDP-N-acetylmuramoyl-L-alanyl-D-glutamyl-6-carboxy-L-lysyl-D-alanyl- D-alanine → UMP + Undecaprenyl-diphospho-N-acetylmuramoyl-L-alanyl-D-glutamyl-meso-2-6-diaminopimeloyl-D-alanyl-D-alanine | cytosol | 2.7.8.13 | - | -
UDP-N-acetyl-D-glucosamine:undecaprenyl-diphospho-N-acetylmuramoyl-L-alanyl-gamma-D-glutamyl-meso-2,6-diaminopimeloyl-D-alanyl-D-alanine 4-beta-N-acetylglucosaminlytransferase | UDP-N-acetylglucosamine + Undecaprenyl-diphospho-N-acetylmuramoyl-L-alanyl-D-glutamyl-meso-2-6-diaminopimeloyl-D-alanyl-D-alanine ⇌ UDP + Undecaprenyl-diphospho-N-acetylmuramoyl--N-acetylglucosamine-L-ala-D-glu-meso-2-6-diaminopimeloyl-D-ala-D-ala | cytosol | 2.4.1.227 | CALAG_RS02840 | -
Undecaprenyl-diphospho-N-acetylmuramoyl-(N-acetylglucosamine)- | ATP + NH3 + Undecaprenyl-diphospho-N-acetylmuramoyl--N-acetylglucosamine-L-ala-D-glu-meso-2-6-diaminopimeloyl-D-ala-D-ala → ADP + Phosphate + H+ + Undecaprenyl-diphospho-N-acetylmuramoyl-(N-acetylglucosamine)-L-alanyl-D-glutaminyl-meso-2,6-diaminopimeloyl-D-alanyl-D-alanine | cytosol | 6.3.1.2 | glnA [CALAG_RS05380] | -

Genes: CALAG_RS02840, glnA

Subsystem: Peptidoglycan biosynthesis